Organism: Mus musculus (translated from human by orthology)

Regulation collected from pathway and interaction resources:
1. Signalling regulators without a cited paper, each activates [this gene product]: Mtor, Ptpa [Cui2007, Wang]
2. Hnf4a (Hepatocyte nuclear factor 4-alpha) induces transcription of [this gene product] [PAZAR, TFactS, DoRothEA confidence A; PMID 12855700]
3. Srebf2 (Sterol regulatory element-binding protein 2) induces transcription of [this gene product] [ARACNe-GTEx, TFactS, DoRothEA confidence A; PMID 12855700]
4. Binding partners, no direction known: [this gene product] [HINT, HuRI; PMID 31165728]

Target: Ebp
Identifier: P70245
Protein name: 3-beta-hydroxysteroid-Delta(8),Delta(7)-isomerase